Lipid metabolism > lipid degradation > triacylglycerol lipase activities > diacyl-/triacylglycerol lipase activities > lipase (ATGL)
Allium sativum, MapMan bin assignment (PLAZA 5.0)

Identifier: 5.7.1.2.4
Parent bin: Lipid metabolism > lipid degradation > triacylglycerol lipase activities > diacyl-/triacylglycerol lipase activities

Genes assigned to this bin (4):
Asa2G05875, Asa2G05876, Asa2G05877, Asa7G02588
